A KEGG organism pathway
Organism: Fusarium vanettenii (Eukaryotes > Fungi > Ascomycetes > Sordariomycetes)
The steps and any description are KEGG's general ones. This genome's genes are matched to them by orthology.

Reaction sequence 1
Step 1: Pyruvate => (S)-2-Acetolactate. (S)-2-Acetolactate + CO2 <=> 2 Pyruvate (R00226, EC 2.2.1.6). Catalysed by acetolactate synthase I/II/III large subunit: NECHADRAFT_61644, NECHADRAFT_45920; acetolactate synthase I/III small subunit: NECHADRAFT_59861.
Step 2: (S)-2-Acetolactate <=> 3-Hydroxy-3-methyl-2-oxobutanoic acid (R05071, EC 1.1.1.86). Catalysed by ketol-acid reductoisomerase: NECHADRAFT_61259.
Step 3: 3-Hydroxy-3-methyl-2-oxobutanoic acid <=> (R)-2,3-Dihydroxy-3-methylbutanoate. (R)-2,3-Dihydroxy-3-methylbutanoate + NADP+ <=> 3-Hydroxy-3-methyl-2-oxobutanoic acid + NADPH + H+ (R04440, EC 1.1.1.86). Catalysed by ketol-acid reductoisomerase: NECHADRAFT_61259.
  Alternative to steps 2-3: (S)-2-Acetolactate => (R)-2,3-Dihydroxy-3-methylbutanoate. (R)-2,3-Dihydroxy-3-methylbutanoate + NADP+ <=> (S)-2-Acetolactate + NADPH + H+ (R04439, EC 1.1.1.86). Catalysed by ketol-acid reductoisomerase: NECHADRAFT_61259.
Step 4: (R)-2,3-Dihydroxy-3-methylbutanoate => 3-Methyl-2-oxobutanoic acid. (R)-2,3-Dihydroxy-3-methylbutanoate <=> 3-Methyl-2-oxobutanoic acid + H2O (R04441, EC 4.2.1.9). Catalysed by dihydroxy-acid dehydratase: NECHADRAFT_43706, NECHADRAFT_105554, NECHADRAFT_97808.
Step 5: 3-Methyl-2-oxobutanoic acid => L-Valine. L-Valine + 2-Oxoglutarate <=> 3-Methyl-2-oxobutanoic acid + L-Glutamate (R01214, EC 2.6.1.42). Catalysed by branched-chain amino acid aminotransferase: NECHADRAFT_56578, NECHADRAFT_97945, NECHADRAFT_50036, NECHADRAFT_71462, NECHADRAFT_45552, NECHADRAFT_66745, NECHADRAFT_48908, NECHADRAFT_44993, NECHADRAFT_90510, NECHADRAFT_34242.
Step 6: New starting compound: 2-Oxobutanoate => (S)-2-Aceto-2-hydroxybutanoate. Pyruvate + 2-Oxobutanoate <=> (S)-2-Aceto-2-hydroxybutanoate + CO2 (R08648, EC 2.2.1.6). Catalysed by acetolactate synthase I/II/III large subunit: NECHADRAFT_61644, NECHADRAFT_45920; acetolactate synthase I/III small subunit: NECHADRAFT_59861.
Step 7: (S)-2-Aceto-2-hydroxybutanoate <=> (R)-3-Hydroxy-3-methyl-2-oxopentanoate (R05069, EC 1.1.1.86). Catalysed by ketol-acid reductoisomerase: NECHADRAFT_61259.
Step 8: (R)-3-Hydroxy-3-methyl-2-oxopentanoate <=> (R)-2,3-Dihydroxy-3-methylpentanoate. (R)-2,3-Dihydroxy-3-methylpentanoate + NADP+ <=> (R)-3-Hydroxy-3-methyl-2-oxopentanoate + NADPH + H+ (R05068, EC 1.1.1.86). Catalysed by ketol-acid reductoisomerase: NECHADRAFT_61259.
Step 9: (R)-2,3-Dihydroxy-3-methylpentanoate => (S)-3-Methyl-2-oxopentanoic acid. (R)-2,3-Dihydroxy-3-methylpentanoate <=> (S)-3-Methyl-2-oxopentanoic acid + H2O (R05070, EC 4.2.1.9). Catalysed by dihydroxy-acid dehydratase: NECHADRAFT_43706, NECHADRAFT_105554, NECHADRAFT_97808.
Step 10: (S)-3-Methyl-2-oxopentanoic acid => L-Isoleucine. L-Isoleucine + 2-Oxoglutarate <=> (S)-3-Methyl-2-oxopentanoic acid + L-Glutamate (R02199, EC 2.6.1.42). Catalysed by branched-chain amino acid aminotransferase: NECHADRAFT_56578, NECHADRAFT_97945, NECHADRAFT_50036, NECHADRAFT_71462, NECHADRAFT_45552, NECHADRAFT_66745, NECHADRAFT_48908, NECHADRAFT_44993, NECHADRAFT_90510, NECHADRAFT_34242.

Reaction sequence 2
Step 1: 3-Methyl-2-oxobutanoic acid + Acetyl-CoA => alpha-Isopropylmalate. alpha-Isopropylmalate + CoA <=> Acetyl-CoA + 3-Methyl-2-oxobutanoic acid + H2O (R01213, EC 2.3.3.13). Catalysed by 2-isopropylmalate synthase: NECHADRAFT_63826.
Step 2: alpha-Isopropylmalate <=> (2R,3S)-3-Isopropylmalate. alpha-Isopropylmalate <=> 2-Isopropylmaleate + H2O (R03968, EC 4.2.1.33). Catalysed by 3-isopropylmalate dehydratase: NECHADRAFT_32154. Then: (2R,3S)-3-Isopropylmalate <=> 2-Isopropylmaleate + H2O (R04001, EC 4.2.1.33). Catalysed by 3-isopropylmalate dehydratase: NECHADRAFT_32154.
Step 3: (2R,3S)-3-Isopropylmalate => 4-Methyl-2-oxopentanoate. (2R,3S)-3-Isopropylmalate + NAD+ <=> (2S)-2-Isopropyl-3-oxosuccinate + NADH + H+ (R04426, EC 1.1.1.85). Catalysed by 3-isopropylmalate dehydrogenase: NECHADRAFT_49896, NECHADRAFT_79427, NECHADRAFT_97083, NECHADRAFT_45520. Then: 4-Methyl-2-oxopentanoate + CO2 <=> (2S)-2-Isopropyl-3-oxosuccinate (R01652). Non-enzymatic.

Further reactions
  L-Threonine => 2-Oxobutanoate. L-Threonine <=> 2-Oxobutanoate + Ammonia (R00996, EC 4.3.1.19). Catalysed by threonine dehydratase: NECHADRAFT_86586, NECHADRAFT_80520, NECHADRAFT_30662; L-serine/L-threonine ammonia-lyase: NECHADRAFT_35347, NECHADRAFT_84700.
  D-erythro-3-Methylmalate => 2-Oxobutanoate. 2-Oxobutanoate + CO2 + NADH + H+ <=> D-erythro-3-Methylmalate + NAD+ (R00994, EC 1.1.1.85). Catalysed by 3-isopropylmalate dehydrogenase: NECHADRAFT_49896, NECHADRAFT_79427, NECHADRAFT_97083, NECHADRAFT_45520.
  L-Leucine <=> 4-Methyl-2-oxopentanoate. L-Leucine + 2-Oxoglutarate <=> 4-Methyl-2-oxopentanoate + L-Glutamate (R01090, EC 2.6.1.42). Catalysed by branched-chain amino acid aminotransferase: NECHADRAFT_56578, NECHADRAFT_97945, NECHADRAFT_50036, NECHADRAFT_71462, NECHADRAFT_45552, NECHADRAFT_66745, NECHADRAFT_48908, NECHADRAFT_44993, NECHADRAFT_90510, NECHADRAFT_34242.

The pathway described above: Valine, leucine and isoleucine biosynthesis - Fusarium vanettenii
KEGG pathway nhe00290
Class: Metabolism > Amino acid metabolism

Modules complete in this genome
  Valine/isoleucine biosynthesis, pyruvate => valine / 2-oxobutanoate => isoleucine (M00019)
  Isoleucine biosynthesis, threonine => 2-oxobutanoate => isoleucine (M00570)
  Leucine biosynthesis, 2-oxoisovalerate => 2-oxoisocaproate (M00432)
